L-serine biosynthesis in Lactococcus protaetiae

Class: Amino-acid biosynthesis. Proteins placed by automatic annotation (unreviewed entries).

Sub-pathway: L-serine from 3-phospho-D-glycerate
Step 1 of 3: phosphoglycerate dehydrogenase (EC 1.1.1.95); 2-oxoglutarate reductase (EC 1.1.1.399). Genes: FLP15_08125 (A0A514Z958)
  (2R)-3-phosphoglycerate + NAD(+) = 3-phosphooxypyruvate + NADH + H(+) [RHEA:12641]
  (R)-2-hydroxyglutarate + NAD(+) = 2-oxoglutarate + NADH + H(+) [RHEA:49612]
